Ligases: forming carbon-carbon bonds (EC 6.4) in the metabolic network seed_Seed83332_1 of Mycobacterium tuberculosis (strain ATCC 25618 / H37Rv)

- Pyruvate:carbon-dioxide ligase (ADP-forming) (rxn00250): hydrogencarbonate + ATP + pyruvate <=> ADP + H(+) + oxaloacetate + phosphate [cytoplasm]. Genes: peg.2969. EC 6.4.1.1
- Acetyl-CoA:carbon-dioxide ligase (ADP-forming) (rxn06673): acetyl-CoA + Carboxybiotin-carboxyl-carrier protein <=> malonyl-CoA + Holo-[carboxylase] [cytoplasm]. Genes: peg.905. EC 6.4.1.2
- Acetyl-CoA:carbon-dioxide ligase (ADP-forming) (rxn00533): hydrogencarbonate + acetyl-CoA + ATP <=> malonyl-CoA + ADP + H(+) + phosphate [cytoplasm]. Genes: peg.3223. EC 6.4.1.2
- 3-Methylcrotonoyl-CoA:carbon-dioxide ligase (ADP-forming) (rxn02889): hydrogencarbonate + 3-methylbut-2-enoyl-CoA + ATP <=> ADP + 3-methyl-(2E)-glutaconyl-CoA + H(+) + phosphate [cytoplasm]. Genes: (peg.974 and peg.975) or (peg.2503 and peg.2504) or peg.3283. EC 6.4.1.4
